KBase model GCF_000632845.1: Amino sugar and nucleotide sugar metabolism
Organism: Ehrlichia japonica
3 reactions.
The model file names no subsystems; reactions are grouped by the subsystem or pathway that their identifiers have in BiGG, VMH, KEGG or MetaCyc, so a group may be only a fragment of its pathway.

1. Acetyl-CoA:D-glucosamine-1-phosphate N-acetyltransferase, EC 2.3.1.157
   Acetyl-CoA + D-Glucosamine1-phosphate => CoA + H+ + N-Acetyl-D-glucosamine1-phosphate  (cytosol)

2. Phosphoenolpyruvate:UDP-N-acetyl-D-glucosamine 1-carboxyvinyl-transferase, EC 2.5.1.7
   UDP-N-acetylglucosamine + Phosphoenolpyruvate => Phosphate + UDP-N-acetylglucosamine enolpyruvate  (cytosol)

3. UDP-N-acetylmuramate:NADP+ oxidoreductase, EC 1.1.1.158, 1.3.1.98
   NADPH + H+ + UDP-N-acetylglucosamine enolpyruvate => NADP + UDP-MurNAc  (cytosol)